# Atp6v1b2
Organism: Mus musculus (translated from human by orthology)
Evidence: text mining, prediction, high-throughput screens or automatic expansion of pathway diagrams; not curated as such by hand
Identifier: P62814
Protein name: V-type proton ATPase subunit B, brain isoform

Text-mined or predicted regulation:
Mitf (Microphthalmia-associated transcription factor) induces transcription of Atp6v1b2 [ExTRI, PAZAR, ReMap, DoRothEA confidence B; PMID 19321441, 23379601]
Mef2a (Myocyte-specific enhancer factor 2A) induces transcription of Atp6v1b2 [ExTRI; PMID 19321441]
Nfatc1 induces transcription of Atp6v1b2 [ExTRI; PMID 19321441]
Zbtb16 induces transcription of Atp6v1b2 [ExTRI; PMID 23022225]
Transcription factors without a cited paper, each regulates transcription of Atp6v1b2: Cebpa, Ctcf, E2f4, Egr1, Ets1, Fos, Foxp1, Hnf4a, Runx1, Stat1 [PAZAR, DoRothEA confidence D]